Pathway: Glycerophospholipid metabolism - Dactylosporangium roseum
KEGG pathway dros00564
Organism: Dactylosporangium roseum (Prokaryotes > Bacteria > Actinomycetota > Dactylosporangium)
Projected from a reference pathway through KEGG orthologs, so not all of it need apply to this organism.
Only part of this genome's gene assignments is listed here.
Class: Metabolism > Lipid metabolism

Reactions
  CDP-diacylglycerol => Phosphatidylglycerophosphate. CDP-diacylglycerol + sn-Glycerol 3-phosphate <=> CMP + Phosphatidylglycerophosphate (R01801, EC 2.7.8.5). Catalysed by CDP-diacylglycerol---glycerol-3-phosphate 3-phosphatidyltransferase: pgsA (Drose_08465).
